Protein homeostasis > protein quality control > smallHsp holdase chaperone activities > class-C-II protein
Chenopodium quinoa, MapMan bin assignment (MapMan store resource 546)

Identifier: 19.1.8.2
Parent bin: Protein homeostasis > protein quality control > smallHsp holdase chaperone activities

Genes assigned to this bin (3):
- aur62009102-ra
- aur62020570-ra
- aur62020571-ra
